Lysine biosynthesis - Brevibacterium spongiae
KEGG pathway bspo00300
Organism: Brevibacterium spongiae (Prokaryotes > Bacteria > Actinomycetota > Brevibacterium)
Derived from the reference map by orthology, which does not show that the pathway is active here.
Class: Metabolism > Amino acid metabolism

Lysine biosynthesis, succinyl-DAP pathway, aspartate => lysine (module M00016, complete in this genome)
1. L-Aspartate => 4-Phospho-L-aspartate. ATP + L-Aspartate <=> ADP + 4-Phospho-L-aspartate (R00480, EC 2.7.2.4). Catalysed by aspartate kinase: L1F31_04955.
2. 4-Phospho-L-aspartate => L-Aspartate 4-semialdehyde. L-Aspartate 4-semialdehyde + Orthophosphate + NADP+ <=> 4-Phospho-L-aspartate + NADPH + H+ (R02291, EC 1.2.1.11). Catalysed by aspartate-semialdehyde dehydrogenase: L1F31_04960.
3. L-Aspartate 4-semialdehyde => (2S,4S)-4-Hydroxy-2,3,4,5-tetrahydrodipicolinate. L-Aspartate 4-semialdehyde + Pyruvate <=> (2S,4S)-4-Hydroxy-2,3,4,5-tetrahydrodipicolinate + H2O (R10147, EC 4.3.3.7). Catalysed by 4-hydroxy-tetrahydrodipicolinate synthase: L1F31_03370, dapA (L1F31_11870), L1F31_12775.
4. (2S,4S)-4-Hydroxy-2,3,4,5-tetrahydrodipicolinate => 2,3,4,5-Tetrahydrodipicolinate. 2,3,4,5-Tetrahydrodipicolinate + NAD+ + H2O <=> (2S,4S)-4-Hydroxy-2,3,4,5-tetrahydrodipicolinate + NADH + H+ (R04198, EC 1.17.1.8). Catalysed by 4-hydroxy-tetrahydrodipicolinate reductase: dapB (L1F31_11910). Alternatively: 2,3,4,5-Tetrahydrodipicolinate + NADP+ + H2O <=> (2S,4S)-4-Hydroxy-2,3,4,5-tetrahydrodipicolinate + NADPH + H+ (R04199, EC 1.17.1.8). Catalysed by 4-hydroxy-tetrahydrodipicolinate reductase: dapB.
5. 2,3,4,5-Tetrahydrodipicolinate => N-Succinyl-2-L-amino-6-oxoheptanedioate. Succinyl-CoA + 2,3,4,5-Tetrahydrodipicolinate + H2O <=> CoA + N-Succinyl-2-L-amino-6-oxoheptanedioate (R04365, EC 2.3.1.117). Catalysed by 2,3,4,5-tetrahydropyridine-2,6-dicarboxylate N-succinyltransferase: dapD (L1F31_08015).
6. N-Succinyl-2-L-amino-6-oxoheptanedioate <=> N-Succinyl-LL-2,6-diaminoheptanedioate. N-Succinyl-LL-2,6-diaminoheptanedioate + 2-Oxoglutarate <=> N-Succinyl-2-L-amino-6-oxoheptanedioate + L-Glutamate (R04475, EC 2.6.1.17). Catalysed by acetylornithine/N-succinyldiaminopimelate aminotransferase: L1F31_11295; N-succinyldiaminopimelate aminotransferase: L1F31_08195.
7. N-Succinyl-LL-2,6-diaminoheptanedioate => LL-2,6-Diaminoheptanedioate. N-Succinyl-LL-2,6-diaminoheptanedioate + H2O <=> Succinate + LL-2,6-Diaminoheptanedioate (R02734, EC 3.5.1.18). Catalysed by succinyl-diaminopimelate desuccinylase: dapE (L1F31_08020).
8. LL-2,6-Diaminoheptanedioate <=> meso-2,6-Diaminoheptanedioate (R02735, EC 5.1.1.7). Catalysed by diaminopimelate epimerase: dapF (L1F31_11765).
9. meso-2,6-Diaminoheptanedioate => L-Lysine. meso-2,6-Diaminoheptanedioate <=> L-Lysine + CO2 (R00451, EC 4.1.1.20). Catalysed by diaminopimelate decarboxylase: lysA (L1F31_08285), L1F31_15665, L1F31_17000.

Further reactions
2-Oxoadipate <=> L-2-Aminoadipate. L-2-Aminoadipate + 2-Oxoglutarate <=> 2-Oxoadipate + L-Glutamate (R01939, EC 2.6.1.39). Catalysed by 2-aminoadipate transaminase: L1F31_03460.
meso-2,6-Diaminoheptanedioate => UDP-N-acetylmuramoyl-L-alanyl-gamma-D-glutamyl-meso-2,6-diaminopimelate. ATP + UDP-N-acetylmuramoyl-L-alanyl-D-glutamate + meso-2,6-Diaminoheptanedioate <=> ADP + Orthophosphate + UDP-N-acetylmuramoyl-L-alanyl-gamma-D-glutamyl-meso-2,6-diaminopimelate (R02788, EC 6.3.2.13). Catalysed by UDP-N-acetylmuramoyl-L-alanyl-D-glutamate--2,6-diaminopimelate ligase: L1F31_10900.
UDP-N-acetylmuramoyl-L-alanyl-gamma-D-glutamyl-meso-2,6-diaminopimelate => UDP-N-acetylmuramoyl-L-alanyl-D-glutamyl-6-carboxy-L-lysyl-D-alanyl-D-alanine. ATP + UDP-N-acetylmuramoyl-L-alanyl-gamma-D-glutamyl-meso-2,6-diaminopimelate + D-Alanyl-D-alanine <=> ADP + Orthophosphate + UDP-N-acetylmuramoyl-L-alanyl-D-glutamyl-6-carboxy-L-lysyl-D-alanyl-D-alanine (R04617, EC 6.3.2.10). Catalysed by UDP-N-acetylmuramoyl-tripeptide--D-alanyl-D-alanine ligase: L1F31_10895.
L-Homoserine <=> L-Aspartate 4-semialdehyde. L-Homoserine + NAD+ <=> L-Aspartate 4-semialdehyde + NADH + H+ (R01773, EC 1.1.1.3). Catalysed by homoserine dehydrogenase: L1F31_08290.
L-Homoserine <=> L-Aspartate 4-semialdehyde. L-Homoserine + NADP+ <=> L-Aspartate 4-semialdehyde + NADPH + H+ (R01775, EC 1.1.1.3). Catalysed by homoserine dehydrogenase: L1F31_08290.

Compounds on the reference map, across all species
Acetyl-CoA; 2-Oxoglutarate; L-Lysine; L-Aspartate; L-Homoserine; 2-Oxoadipate; L-Aspartate 4-semialdehyde; N6-(L-1,3-Dicarboxypropyl)-L-lysine; LL-2,6-Diaminoheptanedioate; meso-2,6-Diaminoheptanedioate; L-2-Aminoadipate; (R)-2-Hydroxybutane-1,2,4-tricarboxylate; 4-Phospho-L-aspartate; L-2-Amino-6-oxoheptanedioate; 2,3,4,5-Tetrahydrodipicolinate; (Z)-But-1-ene-1,2,4-tricarboxylate; L-2-Aminoadipate 6-semialdehyde; N6-Acetyl-LL-2,6-diaminoheptanedioate; N-Succinyl-LL-2,6-diaminoheptanedioate; N-Succinyl-2-L-amino-6-oxoheptanedioate; UDP-N-acetylmuramoyl-L-alanyl-gamma-D-glutamyl-meso-2,6-diaminopimelate; UDP-N-acetylmuramoyl-L-alanyl-D-glutamyl-6-carboxy-L-lysyl-D-alanyl-D-alanine; alpha-Aminoadipoyl-S-acyl enzyme; N-Acetyl-L-2-amino-6-oxopimelate; L-2-Aminoadipate adenylate; Homoisocitrate; L-Pyrrolysine; LysW-gamma-L-alpha-aminoadipate; LysW-gamma-L-alpha-aminoadipyl 6-phosphate; LysW-gamma-L-alpha-aminoadipate 6-semialdehyde; LysW-gamma-L-lysine; (2S,4S)-4-Hydroxy-2,3,4,5-tetrahydrodipicolinate; (2R,3R)-3-Methylornithine; (2R,3R)-3-Methylornithinyl-N6-lysine; (2R,3R)-3-Methylglutamyl-5-semialdehyde-N6-lysine

Modules complete in this genome
Lysine biosynthesis, succinyl-DAP pathway, aspartate => lysine (M00016)

Related pathways
Glycolysis / Gluconeogenesis; Citrate cycle (TCA cycle); Alanine, aspartate and glutamate metabolism; Glycine, serine and threonine metabolism; Lysine degradation; Peptidoglycan biosynthesis; Pyruvate metabolism
